UMP biosynthesis via de novo pathway in Catharus fuscescens

Class: Pyrimidine metabolism. Proteins placed by automatic annotation (unreviewed entries).

Sub-pathway: orotate from (S)-dihydroorotate (quinone route)
Step 1 of 1: dihydroorotate dehydrogenase (quinone) (EC 1.3.5.2). Genes: Dhodh (CATFUS_R00429, A0A7L2CID6)
  (S)-dihydroorotate + a quinone = orotate + a quinol [RHEA:30187]

Sub-pathway: UMP from orotate
Step 2 of 2: orotidine-5'-phosphate decarboxylase (EC 4.1.1.23); orotate phosphoribosyltransferase (EC 2.4.2.10). Genes: Umps (CATFUS_R01140, A0A7L2DHG8)
  orotidine 5'-phosphate + H(+) = UMP + CO2 [RHEA:11596]
  orotidine 5'-phosphate + diphosphate = orotate + 5-phospho-alpha-D-ribose 1-diphosphate [RHEA:10380]
